Glyoxylate cycle in Actinomadura geliboluensis

Class: Carbohydrate metabolism. Proteins placed by automatic annotation (unreviewed entries).

Sub-pathway: (S)-malate from isocitrate
Step 2 of 2: malate synthase (EC 2.3.3.9). Genes: ETD96_26410 (A0A5S4GM08)
  glyoxylate + acetyl-CoA + H2O = (S)-malate + CoA + H(+) [RHEA:18181]
